One subsystem of EMBL GEMs Nocardia farcinica NCTC11134, a genome-scale metabolic model of Nocardia farcinica NCTC11134: 6 reactions and 5 genes.
The model file names no subsystems; reactions are grouped by the subsystem or pathway that their identifiers have in BiGG, VMH, KEGG or MetaCyc, so a group may be only a fragment of its pathway.

1. Lysine oxygenase, EC 1.13.12.2
   L-Lysine + O2 -> CO2 + H+ + H2O + 5-Aminopentanamide  (cytosol)
   Genes: WP_060591428.1

2. APENTAMAH, EC 3.5.1.30
   H2O + 5-Aminopentanamide -> 5-Aminopentanoate + Ammonia  (cytosol)
   Genes: WP_060594541.1

3. 5-aminopentanoate:2-oxoglutarate aminotransferase, EC 2.6.1.48
   2-Oxoglutarate + 5-Aminopentanoate <-> L-Glutamate + 5-Oxopentanoate  (cytosol)

4. Glutarate-semialdehyde:NAD+ oxidoreductase, EC 1.2.1.20
   H2O + NAD+ + 5-Oxopentanoate -> 2 H+ + NADH + Glutarate  (cytosol)
   Genes: WP_011206895.1 or WP_060591217.1

5. Glutaryl-CoA synthetase, EC 6.2.1.6
   ATP + CoA + Glutarate -> ADP + Phosphate + Glutaryl-CoA  (cytosol)

6. Glutaryl-CoA dehydrogenase (citosol), EC 1.3.99.7
   FAD + H+ + Glutaryl-CoA -> Crotonoyl-CoA + CO2 + FADH2  (cytosol)
   Genes: WP_060594450.1

Genes: WP_060594541.1, WP_060594450.1, WP_060591428.1, WP_011206895.1, WP_060591217.1

Subsystem: Lysine metabolism